Disease: posterior fossa group B ependymoma
Species: Mus musculus
Database: Rat Genome Database disease ontology annotations
Description: A posterior fossa ependymoma that arises in the posterior fossa with characteristic DNA methylation patterns including retention of nuclear H3 p.K28me3 (K27me3) expression, absence of CpG island hypermethylation, absence of global DNA hypomethylation, and absence of EZHIP overexpression.
Identifier: DOID:0081255
Synonyms: Posterior fossa group B (PFB) ependymoma
Parent terms: is a posterior fossa ependymoma
Evidence codes: ISO sequence orthology

Genes annotated directly (1):
- Kmt2d (lysine (K)-specific methyltransferase 2D): ISO from ClinVar PMID:27993330
